Pathway: Starch and sucrose metabolism - Streptomyces dengpaensis
KEGG pathway sdx00500
Organism: Streptomyces dengpaensis (Prokaryotes > Bacteria > Actinomycetota > Streptomyces)
Projected from a reference pathway through KEGG orthologs, so not all of it need apply to this organism.
Class: Metabolism > Carbohydrate metabolism

Glycogen biosynthesis, glucose-1P => glycogen/starch (module M00854, complete in this genome)
Step 1: D-Glucose 1-phosphate => UDP-glucose. UTP + D-Glucose 1-phosphate <=> Diphosphate + UDP-glucose (R00289, EC 2.7.7.9). Catalysed by UTP--glucose-1-phosphate uridylyltransferase: C4B68_07405, galU (C4B68_23225).
Step 2: UDP-glucose => Amylose. UDP-glucose + Amylose <=> UDP + Amylose (R00292, EC 2.4.1.11). Catalysed by glycogen synthase: C4B68_37085.
Step 3: From the substrate of step 1: D-Glucose 1-phosphate => ADP-glucose. ATP + D-Glucose 1-phosphate <=> Diphosphate + ADP-glucose (R00948, EC 2.7.7.27). Catalysed by glucose-1-phosphate adenylyltransferase: glgC (C4B68_04005).
Step 4: ADP-glucose => Amylose. Reaction R02421. No gene is listed for this step.
Step 5: Amylose <=> Starch (R02110, EC 2.4.1.18). Catalysed by 1,4-alpha-glucan branching enzyme: C4B68_12115, C4B68_37635.

Trehalose biosynthesis, D-glucose-1P => trehalose (module M00565, partly present)
Step 1: D-Glucose 1-phosphate => ADP-glucose. Reaction R00948 (glgC), as in step 3 of module M00854.
Step 2: ADP-glucose => Amylose. Reaction R02421. No gene is listed for this step.
Step 3: Amylose => Starch. Reaction R02110 (C4B68_12115, C4B68_37635), as in step 5 of module M00854.
Step 4: Starch => Maltodextrin. Starch + n H2O <=> (n+1) Maltodextrin (R11261, EC 3.2.1.68). Catalysed by isoamylase: glgX (C4B68_09105), glgX (C4B68_11990).
Step 5: Maltodextrin <=> 1-alpha-D-[(1->4)-alpha-D-Glucosyl](n-1)-alpha-D-glucopyranoside (R01824, EC 5.4.99.15). Catalysed by (1->4)-alpha-D-glucan 1-alpha-D-glucosylmutase: treY (C4B68_09110).
Step 6: 1-alpha-D-[(1->4)-alpha-D-Glucosyl](n-1)-alpha-D-glucopyranoside => alpha,alpha-Trehalose. 1-alpha-D-[(1->4)-alpha-D-Glucosyl](n-1)-alpha-D-glucopyranoside + H2O <=> alpha,alpha-Trehalose + Maltodextrin (R11256, EC 3.2.1.141). Catalysed by maltooligosyltrehalose trehalohydrolase: treZ (C4B68_09135).

Glycogen degradation, glycogen => glucose-6P (module M00855, partly present)
Step 1: Starch => D-Glucose 1-phosphate. Starch + Orthophosphate <=> Amylose + D-Glucose 1-phosphate (R02111, EC 2.4.1.1). Catalysed by glycogen phosphorylase: C4B68_12090; 4-alpha-glucanotransferase: malQ (C4B68_26445).
Step 2: D-Glucose 1-phosphate <=> D-Glucose 6-phosphate (R08639, EC 5.4.2.2). Catalysed by phosphoglucomutase: C4B68_37870.

Further reactions
- D-Glucose => D-Glucose 6-phosphate. ATP + D-Glucose <=> ADP + D-Glucose 6-phosphate (R00299, EC 2.7.1.2). Catalysed by glucokinase: C4B68_08060, C4B68_22185, C4B68_29530, C4B68_36120.
- D-Glucose 6-phosphate <=> D-Fructose 6-phosphate (R00771, EC 5.3.1.9). Catalysed by glucose-6-phosphate isomerase: C4B68_05410, C4B68_30665.
- UDP-glucose + D-Glucose 6-phosphate => alpha,alpha'-Trehalose 6-phosphate. UDP-glucose + alpha-D-Glucose 6-phosphate <=> UDP + alpha,alpha'-Trehalose 6-phosphate (R02737, EC 2.4.1.15). Catalysed by trehalose 6-phosphate synthase: C4B68_22205.
- alpha,alpha'-Trehalose 6-phosphate => alpha,alpha-Trehalose. alpha,alpha'-Trehalose 6-phosphate + H2O <=> alpha,alpha-Trehalose + Orthophosphate (R02778, EC 3.1.3.12). Catalysed by trehalose 6-phosphate phosphatase: otsB (C4B68_22200).
- alpha,alpha-Trehalose => alpha,alpha'-Trehalose 6-phosphate. alpha,alpha-Trehalose + Protein N(pi)-phospho-L-histidine <=> alpha,alpha'-Trehalose 6-phosphate + Protein histidine (R02780, EC 2.7.1.201). Catalysed by sugar PTS system EIIA component: C4B68_34640.
- D-Glucose 1-phosphate + ADP-glucose => alpha-Maltose 1-phosphate. ADP-glucose + D-Glucose 1-phosphate <=> ADP + alpha-Maltose 1-phosphate (R11530, EC 2.4.1.342). Catalysed by alpha-maltose-1-phosphate synthase: C4B68_04010.
- alpha-Maltose 1-phosphate => Amylose. alpha-Maltose 1-phosphate + Amylose(n) <=> Orthophosphate + Amylose(n+2) (R09994, EC 2.4.99.16). Catalysed by starch synthase (maltosyl-transferring): C4B68_12100, C4B68_37650.
- Cellobiose => D-Glucose. Cellobiose + H2O <=> 2 D-Glucose (R00306, EC 3.2.1.21). Catalysed by beta-glucosidase: C4B68_11595; beta-glucosidase: C4B68_03480, C4B68_25645, C4B68_27155, C4B68_38950.
- 6-Phospho-beta-D-glucosyl-(1,4)-D-glucose => D-Glucose 6-phosphate + D-Glucose. 6-Phospho-beta-D-glucosyl-(1,4)-D-glucose + H2O <=> D-Glucose + D-Glucose 6-phosphate (R00839, EC 3.2.1.86). Catalysed by 6-phospho-beta-glucosidase: C4B68_05360.
- Cellulose => Cellodextrin. Cellulose + H2O <=> Cellulose + Cellodextrin (R11307, EC 3.2.1.4). Catalysed by endoglucanase: C4B68_25425, C4B68_27365, C4B68_33615.
- Cellodextrin => Cellobiose + D-Glucose. Cellodextrin + (n-2) H2O <=> (n-2) D-Glucose + Cellobiose (R02887, EC 3.2.1.21). Catalysed by beta-glucosidase: C4B68_11595; beta-glucosidase: C4B68_03480, C4B68_25645, C4B68_27155, C4B68_38950.
- Cellodextrin <=> Cellobiose (R11308, EC 3.2.1.4). Catalysed by endoglucanase: C4B68_25425, C4B68_27365, C4B68_33615.
- Starch <=> Dextrin + Maltose (R02112, EC 3.2.1.1). Catalysed by alpha-amylase: C4B68_29080; maltose alpha-D-glucosyltransferase / alpha-amylase: treS (C4B68_12105), treS (C4B68_37645).
- Maltose => D-Glucose. Maltose + H2O <=> 2 D-Glucose (R00028, EC 3.2.1.20). Catalysed by alpha-glucosidase: C4B68_05275, C4B68_29075, C4B68_30695, C4B68_34610, C4B68_35270.
- Maltose <=> alpha,alpha-Trehalose (R01557, EC 5.4.99.16). Catalysed by maltose alpha-D-glucosyltransferase / alpha-amylase: treS.
- Maltose => Maltose 6'-phosphate. Protein N(pi)-phospho-L-histidine + Maltose <=> Protein histidine + Maltose 6'-phosphate (R04111, EC 2.7.1.208). Catalysed by sugar PTS system EIIA component: C4B68_34640.
- Maltose => D-Glucose + Amylose. Amylose + n D-Glucose <=> n Maltose (R05196, EC 2.4.1.25). Catalysed by 4-alpha-glucanotransferase: malQ.
- Maltose => alpha-Maltose 1-phosphate. ATP + Maltose <=> ADP + alpha-Maltose 1-phosphate (R09945, EC 2.7.1.175). Catalysed by maltokinase: C4B68_12110, C4B68_37640.
- Maltodextrin => Maltose. Maltodextrin + H2O <=> Maltose (R11262, EC 3.2.1.1). Catalysed by alpha-amylase: C4B68_29080; maltose alpha-D-glucosyltransferase / alpha-amylase: treS.
- Sucrose => D-Glucose + D-Fructose. Sucrose + H2O <=> D-Fructose + D-Glucose (R00801, EC 3.2.1.20). Catalysed by alpha-glucosidase: C4B68_05275, C4B68_29075, C4B68_30695, C4B68_34610, C4B68_35270.
- D-Fructose => D-Fructose 6-phosphate. ATP + D-Fructose <=> ADP + D-Fructose 6-phosphate (R00760, EC 2.7.1.4). Catalysed by fructokinase: C4B68_30585.
- Sucrose => Sucrose 6-phosphate. Sucrose + Protein N(pi)-phospho-L-histidine <=> Sucrose 6-phosphate + Protein histidine (R00811, EC 2.7.1.211). Catalysed by sucrose PTS system EIIBCA or EIIBC component: C4B68_22260.
- beta-D-Glucoside => D-Glucose. beta-D-Glucoside + H2O <=> D-Glucose + ROH (R03527, EC 3.2.1.21). Catalysed by beta-glucosidase: C4B68_11595; beta-glucosidase: C4B68_03480, C4B68_25645, C4B68_27155, C4B68_38950.

Modules complete in this genome
- Glycogen biosynthesis, glucose-1P => glycogen/starch (M00854)
